Pathway: Novobiocin biosynthesis - Faecalibacterium prausnitzii SL3/3
KEGG pathway fpa00401
Organism: Faecalibacterium prausnitzii SL3/3 (Prokaryotes > Bacteria > Clostridia > Faecalibacterium)
Projected from a reference pathway through KEGG orthologs, so not all of it need apply to this organism.
Class: Metabolism > Biosynthesis of other secondary metabolites

## Reactions
* L-Tyrosine <=> 3-(4-Hydroxyphenyl)pyruvate. L-Tyrosine + 2-Oxoglutarate <=> 3-(4-Hydroxyphenyl)pyruvate + L-Glutamate (R00734, EC 2.6.1.1, 2.6.1.9). Catalysed by histidinol-phosphate aminotransferase: FPR_17550; aspartate aminotransferase: FPR_00970.
* Prephenate => 3-(4-Hydroxyphenyl)pyruvate. Prephenate + NAD+ <=> 3-(4-Hydroxyphenyl)pyruvate + CO2 + NADH + H+ (R01728, EC 1.3.1.12). Catalysed by prephenate dehydrogenase: FPR_10580.
